Taurine and hypotaurine metabolism - Gracilibacillus salinarum
KEGG pathway gsm00430
Organism: Gracilibacillus salinarum (Prokaryotes > Bacteria > Bacilli > Gracilibacillus)
Genes are placed on KEGG's reference pathway by orthology. The organism may not use every step.
Class: Metabolism > Metabolism of other amino acids

Phosphate acetyltransferase-acetate kinase pathway, acetyl-CoA => acetate (module M00579, complete in this genome):
1. Acetyl-CoA <=> Acetyl phosphate. Acetyl-CoA + Orthophosphate <=> CoA + Acetyl phosphate (R00230, EC 2.3.1.8). Catalysed by phosphate acetyltransferase: pta (MUN87_09640).
2. Acetyl phosphate <=> Acetate. ATP + Acetate <=> ADP + Acetyl phosphate (R00315, EC 2.7.2.1). Catalysed by acetate kinase: MUN87_05210.

Further reactions:
- Taurine => 5-L-Glutamyl-taurine. (5-L-Glutamyl)-peptide + Taurine <=> Peptide + 5-L-Glutamyl-taurine (R01687, EC 2.3.2.2). Catalysed by gamma-glutamyltranspeptidase / glutathione hydrolase: ggt (MUN87_15870).
- Taurine + Pyruvate <=> Sulfoacetaldehyde + L-Alanine (R05652, EC 2.6.1.77). Catalysed by taurine-pyruvate aminotransferase: MUN87_17480, MUN87_19815, MUN87_19825.
- L-Alanine <=> Pyruvate. L-Alanine + NAD+ + H2O <=> Pyruvate + Ammonia + NADH + H+ (R00396, EC 1.4.1.1). Catalysed by alanine dehydrogenase: ald (MUN87_18150), ald (MUN87_19805), ald (MUN87_19820).

Modules complete in this genome:
- Phosphate acetyltransferase-acetate kinase pathway, acetyl-CoA => acetate (M00579)
